AGORA2 Lachnospiraceae nov ERR2221285: Urea cycle
Organism: Lachnospiraceae nov ERR2221285
7 reactions and 8 genes.
Reactions are grouped by the subsystem they have in other AGORA2 strains.

1. N-acetylglutamate synthase, EC 2.3.1.1
   Acetyl-CoA + L-glutamate -> N-acetyl-L-glutamate(2-) + CoA + H+  (cytoplasm)
   Genes: ERR2221285.contigs.RAST.CDS.2559

2. Acetylornithine deacetylase, reversible, EC 3.5.1.14, 3.5.1.16
   N(2)-acetyl-L-ornithine + H2O <-> Acetate + Ornithine  (cytoplasm)
   Genes: ERR2221285.contigs.RAST.CDS.133 or ERR2221285.contigs.RAST.CDS.222

3. ornithine carbamoyltransferase, EC 2.1.3.3
   Carbamoyl phosphate + Ornithine <-> L-citrulline + H+ + phosphate  (cytoplasm)
   Genes: ERR2221285.contigs.RAST.CDS.223 or ERR2221285.contigs.RAST.CDS.2915

4. Ornithine Decarboxylase, EC 4.1.1.17
   H+ + Ornithine -> CO2 + Putrescine  (cytoplasm)
   Genes: ERR2221285.contigs.RAST.CDS.2319

5. N-acetyl-g-glutamyl-phosphate reductase, EC 1.2.1.38
   2-acetamido-5-oxopentanoate + NADP+ + phosphate <-> N-acetyl-L-gamma-glutamyl phosphate(3-) + H+ + NADPH  (cytoplasm)
   Genes: ERR2221285.contigs.RAST.CDS.2557

6. Arginase, EC 3.5.3.1
   L-arginine + H2O -> Ornithine + Urea  (cytoplasm)
   Genes: ERR2221285.contigs.RAST.CDS.4276

7. L-Glutamate 5-Semialdehyde Dehydratase (Spontaneous)
   L-Glutamate 5-semialdehyde -> 1-Pyrroline-5-carboxylate + H2O + H+  (cytoplasm)

Genes: ERR2221285.contigs.RAST.CDS.2559, ERR2221285.contigs.RAST.CDS.133, ERR2221285.contigs.RAST.CDS.222, ERR2221285.contigs.RAST.CDS.2557, ERR2221285.contigs.RAST.CDS.4276, ERR2221285.contigs.RAST.CDS.223, ERR2221285.contigs.RAST.CDS.2915, ERR2221285.contigs.RAST.CDS.2319